Nitrogen metabolism - Thermococcus nautili
KEGG pathway tnu00910
Organism: Thermococcus nautili (Prokaryotes > Archaea > Methanobacteriota > Thermococcus)
Projected from a reference pathway through KEGG orthologs, so not all of it need apply to this organism.
Class: Metabolism > Energy metabolism

[Reactions]
- Carbamoyl phosphate => Carbamate. ATP + Carbamate <=> ADP + Carbamoyl phosphate (R01395, EC 2.7.2.2). Catalysed by carbamate kinase: BD01_1966.
- Ammonia => L-Glutamine. ATP + L-Glutamate + Ammonia <=> ADP + Orthophosphate + L-Glutamine (R00253, EC 6.3.1.2). Catalysed by glutamine synthetase: BD01_1425.
- L-Glutamate <=> Ammonia. L-Glutamate + NAD+ + H2O <=> 2-Oxoglutarate + Ammonia + NADH + H+ (R00243, EC 1.4.1.3). Catalysed by glutamate dehydrogenase (NAD(P)+): BD01_2263.
- L-Glutamate <=> Ammonia. L-Glutamate + NADP+ + H2O <=> 2-Oxoglutarate + Ammonia + NADPH + H+ (R00248, EC 1.4.1.13, 1.4.1.3). Catalysed by glutamate dehydrogenase (NAD(P)+): BD01_2263; glutamate synthase (NADPH) small chain: BD01_0652, BD01_1683, BD01_1895, BD01_1980.
- L-Glutamine => L-Glutamate. 2 L-Glutamate + NADP+ <=> L-Glutamine + 2-Oxoglutarate + NADPH + H+ (R00114, EC 1.4.1.13). Catalysed by glutamate synthase (NADPH) small chain: BD01_0652, BD01_1683, BD01_1895, BD01_1980.
- Hydroxylamine => Ammonia. Ammonia + NAD+ + H2O <=> Hydroxylamine + NADH + H+ (R00143, EC 1.7.99.1). Catalysed by hydroxylamine reductase: BD01_0382.
